Riboflavin biosynthesis in Acetomicrobium mobile DSM 13181

Class: Cofactor biosynthesis. Proteins placed by automatic annotation (unreviewed entries).

Sub-pathway: 2-hydroxy-3-oxobutyl phosphate from D-ribulose 5-phosphate
Step 1 of 1: 3,4-dihydroxy-2-butanone-4-phosphate synthase (EC 4.1.99.12); GTP cyclohydrolase II (EC 3.5.4.25). Genes: ribBA (Anamo_0802, I4BVY6)
  D-ribulose 5-phosphate = (2S)-2-hydroxy-3-oxobutyl phosphate + formate + H(+) [RHEA:18457]
  GTP + 4 H2O = 2,5-diamino-6-hydroxy-4-(5-phosphoribosylamino)-pyrimidine + formate + 2 phosphate + 3 H(+) [RHEA:23704]

Sub-pathway: 5-amino-6-(D-ribitylamino)uracil from GTP
Step 2 of 4: diaminohydroxyphosphoribosylaminopyrimidine deaminase (EC 3.5.4.26); 5-amino-6-(5-phosphoribosylamino)uracil reductase (EC 1.1.1.193). Genes: Anamo_0800 (I4BVY4)
  2,5-diamino-6-hydroxy-4-(5-phosphoribosylamino)-pyrimidine + H2O + H(+) = 5-amino-6-(5-phospho-D-ribosylamino)uracil + NH4(+) [RHEA:21868]
  5-amino-6-(5-phospho-D-ribitylamino)uracil + NADP(+) = 5-amino-6-(5-phospho-D-ribosylamino)uracil + NADPH + H(+) [RHEA:17845]

Sub-pathway: riboflavin from 2-hydroxy-3-oxobutyl phosphate and 5-amino-6-(D-ribitylamino)uracil
Step 1 of 2: 6,7-dimethyl-8-ribityllumazine synthase (EC 2.5.1.78). Genes: ribH (Anamo_0803, I4BVY7)
  (2S)-2-hydroxy-3-oxobutyl phosphate + 5-amino-6-(D-ribitylamino)uracil = 6,7-dimethyl-8-(1-D-ribityl)lumazine + phosphate + 2 H2O + H(+) [RHEA:26152]
